geraniol and geranial biosynthesis

Organism: Zea mays B97
Source: MaizeGDB_E2P2_B97 E2P2 pathway table (computationally predicted pathway/genome database)

Identifier: PWY-5829
Synonyms: citral biosynthesis
Pathway class: Monoterpenoid Biosynthesis
Linked pathways: geraniol -> geranyl acetate biosynthesis; geranyl diphosphate -> geranyl diphosphate biosynthesis
Expected taxonomic range: Viridiplantae
Expected taxonomic range: Viridiplantae
References: PMID 17683737, 15184006, 15680986, 20438135, 12481088, 17187833, 17230350, 14657409, 15680985, 16150417, 17592476

Summary (from the reference record of this pathway):
Natural essential oils contain monoterpenes as one of their major constituents. The oil accumulates in glands found in leaves, petals and trichomes, and geraniol is an acyclic monoterpene alcohol that is found in the essential oils of Cymbopogon citratus lemon grass [PMID 17230350], Zingiber officinale ginger [PMID 11743782] and Ocimum basilicum basil [PMID 14657409]. It is also emitted from flowers of many plant species with an intense rose scent. In the camphor tree Cinnamomum tenuipile the leaves accumulate almost 86-98% geraniol in their essential oil [PMID 15680985]. geraniol decreases the acitivity of a key polyamine biosynthesis enzyme, ornithine decarboxylase which is enhanced during cancer growth. The antiproliferative properties of geraniol are based on its inhibitory effect on polyamine metabolism. The oxidation products of geraniol, geranial and neral are often found together,this mixture is also called citral which imparts the characteristic 'lemon' flavor to the oils. Citral is a valuable flavor and scent regent used extensively in food and perfume industry [PMID 16150417], geraniol is also the key precursor of nerol, citronellol and their esters. Many plant enzymes that participate in the biosynthetic pathways of oil compounds have been characterized. geraniol is synthesized from geranyl diphosphate and geraniol synthase (GES) enzyme catalyzing this conversion has been isolated from many species. The flavor and aroma of Solanum lycopersicum has been modified by metabolic engineering of the basil GES gene under the control of the tomato ripening specific polygalactouronase promoter and successfully increased the monoterpene content [PMID 17592476].

Reaction steps:
1. geranyl diphosphate + H2O => geraniol + diphosphate (EC 4.2.3.-; RXN-8618)
   enzyme: enzyme, encoded by Zm00018ab073010, Zm00018ab073020
2. NADP+ + geraniol => H+ + NADPH + geranial (EC 1.1.1.183; GERANIOL-DEHYDROGENASE-RXN)
   enzyme: geraniol dehydrogenase (NADP(+)), encoded by Zm00018ab072070, Zm00018ab391930
3. geranial <=> neral (RXN-9193; spontaneous)

Genes (4): Zm00018ab073010, Zm00018ab073020, Zm00018ab072070, Zm00018ab391930
